Mismatch repair - Rugositalea oryzae
KEGG pathway rhz03430
Organism: Rugositalea oryzae (Prokaryotes > Bacteria > Alphaproteobacteria > Rugositalea)
The steps and any description are KEGG's general ones. This genome's genes are matched to them by orthology.
Class: Genetic Information Processing > Replication and repair

## Genes
- RHPLAN_70090: DNA mismatch repair protein MutS [K03555]
- RHPLAN_15470: DNA mismatch repair protein [K03572]
- RHPLAN_57930: DNA helicase II [K03657; EC 5.6.2.4]
- RHPLAN_15240: exodeoxyribonuclease VII large subunit [K03601; EC 3.1.11.6]
- RHPLAN_26400: exodeoxyribonuclease 7 small subunit [K03602; EC 3.1.11.6]
- RHPLAN_33060: single-stranded-DNA-specific exonuclease RecJ [K07462; EC 3.1.-.-]
- RHPLAN_34890: single-stranded DNA-binding protein [K03111]
- RHPLAN_38980: DNA polymerase III alpha subunit [K02337; EC 2.7.7.7]
- RHPLAN_00020: DNA polymerase III subunit beta [K02338; EC 2.7.7.7]
- RHPLAN_66810: DNA polymerase III subunit gamma/tau [K02343; EC 2.7.7.7]
- RHPLAN_02330: DNA polymerase III subunit delta [K02340; EC 2.7.7.7]
- RHPLAN_39840: DNA polymerase III subunit delta' [K02341; EC 2.7.7.7]
- RHPLAN_02490: DNA polymerase III epsilon subunit [K02342; EC 2.7.7.7]
- RHPLAN_44770: DNA polymerase III chi subunit [K02339; EC 2.7.7.7]
- RHPLAN_58170: DNA ligase [K01972; EC 6.5.1.2]
